Pathway: D-Amino acid metabolism - Primulina tabacum
KEGG pathway ptab00470
Organism: Primulina tabacum (Eukaryotes > Plants > Eudicots > African violet family)
Derived from the reference map by orthology, which does not show that the pathway is active here.
Only part of this genome's gene assignments is listed here.
Class: Metabolism > Metabolism of other amino acids

[Reactions]
  L-Serine <=> D-Serine (R00589, EC 5.1.1.18). Catalysed by serine racemase: 142545344.
  D-Cysteine => Pyruvate. D-Cysteine + H2O <=> Hydrogen sulfide + Ammonia + Pyruvate (R01874, EC 4.4.1.15). Catalysed by D-cysteine desulfhydrase: 142541071.
  LL-2,6-Diaminoheptanedioate <=> meso-2,6-Diaminoheptanedioate (R02735, EC 5.1.1.7). Catalysed by diaminopimelate epimerase: 142526271, 142529217.
